F775_26337 targets
Aegilops tauschii, PlantRegMap

Method: promoter scan with the factor's binding motif, no further support

Genes with the motif in their promoter (1317):
F775_09953, F775_01504, F775_15994, EPlATAG00000000698, F775_33163, F775_27731, F775_25901, F775_42892, F775_27196, F775_13181, F775_13715, EPlATAG00000000687, F775_25227, F775_03204, F775_14500, F775_07449, EPlATAG00000001443, F775_07857, F775_19358, F775_27498, F775_09373, F775_02052, F775_42560, F775_10558, EPlATAG00000003024,
F775_26945, F775_13291, F775_04893, F775_29182, F775_19773, F775_07624, F775_27626, F775_22005, F775_13321, EPlATAG00000000239, F775_42881, F775_01246, F775_21461, F775_17801, F775_43134, F775_08737, EPlATAG00000010042, F775_01783, EPlATAG00000001288, F775_26565, F775_24343, F775_21252, F775_31125, F775_31514, F775_43516,
F775_15900, F775_23316, F775_20465, F775_22188, F775_15238, F775_21847, F775_06797, F775_20889, F775_21388, EPlATAG00000003027, F775_20073, F775_08477, EPlATAG00000001883, F775_43650, EPlATAG00000010073, F775_26816, F775_04930, EPlATAG00000000450, F775_22540, F775_05462, F775_06819, F775_05469, F775_21438, EPlATAG00000002422, F775_20846,
F775_17747, EPlATAG00000001477, EPlATAG00000003028, F775_01761, F775_14088, F775_20168, F775_17797, F775_07207, F775_09066, F775_26951, F775_10429, F775_29664, F775_22886, F775_00272, F775_24596, F775_05356, F775_24788, F775_06636, F775_16892, F775_04539, F775_32638, EPlATAG00000000922, F775_43989, F775_14934, F775_00218,
F775_13628, F775_19791, F775_10570, F775_30803, F775_14652, F775_13691, F775_28148, F775_11303, F775_15912, F775_26581, F775_03275, F775_00187, F775_26123, F775_01286, F775_29039, F775_00727, F775_28479, F775_18687, F775_05804, F775_02451, EPlATAG00000000205, F775_25924, F775_08278, F775_11138, F775_12463,
F775_00043, F775_31764, F775_23848, F775_30021, F775_08548, F775_30827, F775_06247, EPlATAG00000001300, F775_30084, F775_30475, F775_25544, F775_21759, F775_06406, F775_23533, F775_22851, F775_11745, F775_27571, F775_22859, F775_31026, F775_11309, F775_07723, F775_43894, F775_20987, F775_01519, F775_15725,
F775_18706, F775_11220, F775_22658, F775_27174, F775_08496, F775_02737, F775_11338, F775_43005, F775_00173, F775_20783, F775_04782, F775_22546, F775_03824, EPlATAG00000000997, F775_42942, F775_25489, EPlATAG00000001698, EPlATAG00000002994, F775_31056, F775_11554, F775_18239, F775_10052, F775_22731, F775_08734, F775_23133,
F775_31172, F775_12701, F775_28506, F775_14454, F775_29852, F775_23816, F775_10036, F775_13368, F775_18385, F775_11906, F775_22436, EPlATAG00000000242, F775_11693, F775_31280, EPlATAG00000001984, EPlATAG00000002751, F775_06500, EPlATAG00000002115, F775_15455, F775_15438, F775_04641, F775_09858, F775_08696, EPlATAG00000000971, EPlATAG00000000726,
F775_32349, F775_15613, F775_18949, F775_13218, F775_26284, F775_18639, F775_12617, F775_17945, F775_43362, F775_18964, F775_32540, F775_21728, F775_11811, F775_06777, F775_52677, F775_09092, F775_01098, F775_26627, F775_30132, F775_19683, F775_26658, F775_11709, F775_00100, F775_15511, F775_10003,
F775_29097, F775_32892, F775_29720, F775_52365, F775_04328, F775_15609, F775_04889, F775_21672, F775_12941, F775_07784, F775_42688, F775_08259, F775_19826, F775_30983, EPlATAG00000000109, F775_13841, F775_26012, F775_04214, F775_07647, F775_29132, F775_06010, EPlATAG00000002044, F775_43302, F775_25460, F775_26902,
F775_16784, F775_01282, F775_01385, F775_05461, F775_42545, EPlATAG00000003059, F775_13231, F775_11242, F775_32053, F775_29104, F775_12229, F775_09028, F775_04203, F775_19509, EPlATAG00000002784, F775_42807, F775_24465, F775_52130, F775_42314, F775_03746, F775_12828, F775_08003, F775_27255, EPlATAG00000000412, F775_28519,
F775_29995, F775_52377, F775_27344, F775_05843, F775_15673, F775_11516, F775_08415, EPlATAG00000002767, F775_06220, F775_16922, F775_30756, F775_16886, F775_30912, F775_05861, EPlATAG00000010007, F775_24492, F775_44086, F775_04223, F775_26441, F775_20926, F775_24208, F775_11777, F775_18785, F775_29998, F775_05724,
F775_17290, EPlATAG00000000866, F775_07095, F775_32360, F775_18869, F775_18132, F775_25565, F775_22077, F775_28294, F775_27399, F775_23907, F775_43583, EPlATAG00000002673, EPlATAG00000001762, F775_26513, F775_21944, F775_52540, F775_07844, F775_04032, F775_03084, F775_07768, F775_22214, F775_26293, EPlATAG00000003102, F775_18296,
F775_09025, F775_03329, EPlATAG00000002665, F775_21410, F775_31142, F775_11316, F775_11985, F775_00880, F775_18614, F775_20528, F775_23178, F775_04908, F775_25792, F775_29784, F775_08420, F775_15224, F775_12822, EPlATAG00000000354, F775_12757, F775_18836, F775_28471, F775_27228, F775_52396, F775_23241, F775_30785,
F775_21291, EPlATAG00000002648, F775_17752, F775_19506, F775_03112, F775_06337, F775_08434, F775_21194, F775_21176, F775_07613, F775_21795, F775_02558, F775_08535, F775_09748, F775_00664, F775_43979, F775_26999, F775_17295, F775_24868, EPlATAG00000000585, F775_21885, F775_12222, F775_32393, EPlATAG00000002695, F775_30842,
F775_52235, F775_10170, F775_30017, F775_04305, F775_01873, F775_24983, F775_32505, F775_43541, F775_04222, F775_14985, F775_09956, F775_21545, F775_07638, F775_22145, F775_28753, F775_43276, F775_43406, EPlATAG00000002075, F775_15415, F775_17162, F775_30726, F775_33160, F775_33069, EPlATAG00000001779, F775_07428,
EPlATAG00000001152, F775_31483, F775_01301, F775_25780, F775_43439, EPlATAG00000002264, F775_07804, F775_06130, F775_20366, F775_05470, F775_11462, EPlATAG00000002737, F775_21453, F775_10734, F775_06355, F775_16538, F775_24742, F775_13556, F775_27574, F775_18236, F775_25007, F775_05613, F775_19106, F775_42480, F775_17462,
F775_33123, EPlATAG00000000711, F775_18716, F775_00509, F775_05378, EPlATAG00000000102, F775_12901, EPlATAG00000000743, F775_17523, EPlATAG00000002304, F775_21802, F775_19436, F775_09083, F775_25395, F775_21281, F775_26289, F775_06642, F775_28812, EPlATAG00000001375, F775_06536, F775_14243, F775_13765, F775_09564, EPlATAG00000002019, F775_14470,
F775_25838, F775_32257, F775_20422, F775_22373, F775_06488, F775_01061, F775_42347, F775_16016, F775_28389, F775_42769, F775_22027, EPlATAG00000001186, F775_03321, F775_26957, F775_18908, F775_00170, F775_15338, F775_08785, EPlATAG00000001838, F775_12834, F775_02618, F775_15617, F775_22778, F775_10948, F775_25296,
F775_25185, F775_11762, F775_21553, F775_06745, EPlATAG00000000747, F775_27041, F775_12731, EPlATAG00000002912, F775_14313, F775_42907, F775_06546, F775_06522, F775_22811, F775_04928, F775_01434, F775_02716, F775_30071, F775_43886, F775_09533, EPlATAG00000001594, F775_23189, F775_13005, F775_18697, F775_29914, F775_12286,
F775_05498, F775_11803, F775_27748, F775_09475, F775_29459, F775_32803, EPlATAG00000002594, EPlATAG00000010062, F775_09622, EPlATAG00000002289, F775_05826, F775_15766, F775_10304, F775_19405, F775_42801, F775_23837, F775_26600, F775_20149, F775_02336, F775_25584, F775_27449, F775_02942, F775_32263, F775_04072, F775_09065,
F775_03196, F775_13314, F775_02820, F775_18973, F775_02612, F775_13430, F775_02772, F775_06317, F775_11819, F775_25238, F775_06007, F775_07604, EPlATAG00000001233, F775_21942, F775_04433, F775_31265, F775_24937, F775_26090, F775_30342, F775_01482, F775_01737, F775_17991, F775_12994, F775_22438, F775_17733,
F775_30528, F775_52251, EPlATAG00000003105, F775_12046, F775_27304, F775_23894, F775_42874, F775_10261, EPlATAG00000001907, F775_33175, F775_08047, F775_19551, F775_10534, F775_27831, F775_04885, F775_22559, EPlATAG00000001226, EPlATAG00000000128, F775_28851, F775_28436, EPlATAG00000002327, F775_43156, F775_25718, F775_21936, F775_18633,
EPlATAG00000002561, F775_09139, F775_13568, EPlATAG00000000023, EPlATAG00000001284, F775_03064, F775_09443, F775_30695, F775_15141, F775_16463, F775_06328, F775_06668, F775_29249, F775_02392, EPlATAG00000001072, F775_42852, F775_14705, F775_24700, F775_25149, F775_06954, EPlATAG00000002832, F775_14581, EPlATAG00000001082, EPlATAG00000002702, F775_03560,
F775_31286, F775_00667, F775_25268, F775_15431, F775_19314, F775_31595, F775_28285, F775_19941, F775_16582, F775_09772, F775_00604, F775_05937, F775_01056, F775_21893, F775_20994, F775_21427, F775_19931, F775_07459, F775_04378, F775_01673, EPlATAG00000002270, F775_24451, EPlATAG00000000901, F775_20019, F775_25798,
F775_02823, F775_15946, F775_12661, F775_10424, F775_06864, F775_10264, F775_13484, F775_18887, F775_43604, F775_18899, F775_27384, F775_20399, F775_19173, F775_02932, F775_27245, F775_08373, F775_12707, F775_04391, F775_23846, F775_03223, F775_04088, F775_16980, F775_05881, F775_05269, F775_03655,
F775_22381, F775_15793, F775_24933, F775_16405, F775_21916, EPlATAG00000000057, F775_18476, F775_10568, F775_07516, F775_12150, F775_32377, EPlATAG00000001316, F775_04664, F775_30524, F775_26135, EPlATAG00000002808, F775_08141, F775_04899, F775_26818, F775_01082, F775_07129, F775_00843, EPlATAG00000000596, F775_26943, F775_03469,
F775_04687, EPlATAG00000001769, F775_27114, F775_09144, F775_23388, F775_43098, F775_04964, F775_13478, F775_02282, F775_32398, F775_13222, F775_13488, F775_04176, F775_52092, F775_17159, F775_25756, F775_05511, F775_00011, F775_20316, EPlATAG00000000840, F775_03340, F775_04068, F775_22631, F775_32333, F775_03245,
F775_05230, EPlATAG00000000710, F775_26507, F775_16988, F775_08094, F775_32417, EPlATAG00000000499, F775_43885, F775_02983, F775_19334, F775_14118, F775_02359, F775_04035, F775_08133, F775_25662, F775_04368, EPlATAG00000000329, F775_01864, EPlATAG00000000548, F775_01863, F775_10785, EPlATAG00000002535, F775_43747, F775_25638, EPlATAG00000002661,
F775_42296, F775_24702, F775_00428, EPlATAG00000002412, F775_21883, EPlATAG00000002587, F775_24575, F775_42373, F775_17779, F775_20003, F775_23284, F775_14551, F775_15716, F775_25199, F775_10051, F775_29043, EPlATAG00000002220, F775_28256, F775_08931, F775_23570, EPlATAG00000000950, F775_00384, F775_00937, EPlATAG00000001198, F775_31442,
F775_12497, F775_23200, F775_23078, F775_02111, F775_19368, F775_09381, F775_27306, F775_03479, F775_08201, F775_26925, F775_20280, F775_04187, F775_17435, F775_29900, F775_07628, EPlATAG00000000787, F775_04190, F775_42432, EPlATAG00000001415, F775_04989, F775_09665, F775_23550, F775_43598, F775_18545, EPlATAG00000002468,
F775_21075, F775_18840, F775_09008, F775_11526, F775_16478, F775_28029, F775_52561, F775_24896, F775_00553, F775_10340, F775_29879, F775_33215, F775_24201, F775_25913, F775_06679, F775_13546, F775_23988, F775_31867, F775_20243, F775_31921, F775_22907, F775_13150, F775_22949, F775_16171, F775_08762,
F775_27186, F775_52233, F775_04615, F775_21471, F775_28462, F775_29904, F775_03313, F775_24580, F775_26176, F775_23610, F775_31152, F775_02534, F775_14899, EPlATAG00000002849, F775_43066, F775_32279, F775_31440, F775_42973, F775_26146, F775_31167, F775_04583, F775_09718, F775_09568, F775_06699, F775_24935,
F775_24358, F775_31624, F775_03677, F775_14881, F775_13386, EPlATAG00000002943, F775_09522, EPlATAG00000001529, F775_29934, F775_28985, F775_22809, EPlATAG00000002048, F775_29209, F775_17210, F775_23756, F775_02869, F775_43230, F775_33070, F775_11397, F775_16043, F775_12002, F775_13475, F775_14962, EPlATAG00000003115, F775_03705,
F775_11865, F775_08455, EPlATAG00000002803, F775_09183, F775_31669, F775_26406, F775_31205, F775_24823, F775_52158, F775_06430, F775_32438, F775_04023, F775_14713, F775_20698, F775_11636, F775_16368, F775_52700, F775_08317, F775_06399, F775_21684, F775_23210, F775_15536, F775_22873, F775_09212, F775_29605,
F775_31151, EPlATAG00000000870, F775_07913, F775_14267, F775_17760, F775_06665, F775_42860, F775_15327, EPlATAG00000001386, F775_12571, F775_28230, F775_21057, F775_24048, F775_01773, F775_24859, F775_21573, F775_13865, F775_13548, F775_17938, F775_03958, F775_12314, F775_19801, F775_31369, F775_02021, F775_31996,
F775_28809, F775_18903, F775_42701, F775_08328, F775_17368, F775_19985, F775_04307, F775_19292, F775_20032, F775_29522, F775_29034, F775_23281, F775_33127, F775_43125, F775_33099, F775_20353, F775_08684, F775_13881, F775_11424, F775_18764, F775_01314, F775_52106, EPlATAG00000010080, F775_13481, F775_03379,
F775_02240, F775_10900, F775_03763, F775_23539, F775_16669, F775_08132, F775_29760, F775_42628, F775_19418, EPlATAG00000001311, F775_08837, F775_07837, F775_03595, F775_31030, F775_24130, F775_13387, F775_07315, F775_04277, F775_09608, EPlATAG00000000050, F775_13480, F775_23836, F775_06678, F775_12071, F775_14040,
F775_16454, F775_07599, F775_43895, EPlATAG00000001764, F775_42981, F775_20010, F775_13835, F775_05168, F775_01295, F775_31078, F775_22075, F775_04196, F775_28969, EPlATAG00000002646, F775_28329, F775_06676, F775_04632, F775_02749, F775_00039, F775_20381, F775_00665, EPlATAG00000000588, F775_43791, F775_20004, F775_26660,
F775_32430, F775_07255, F775_22060, F775_33003, F775_29255, F775_24853, F775_30200, F775_42259, F775_25352, F775_01641, F775_27589, F775_04162, F775_16835, F775_10816, EPlATAG00000000063, F775_04255, F775_31718, F775_30602, F775_25714, F775_22910, F775_20277, F775_17748, EPlATAG00000002189, F775_32725, EPlATAG00000001723,
F775_15658, F775_31051, F775_13392, EPlATAG00000000289, F775_42952, EPlATAG00000001250, F775_06805, F775_23796, F775_16477, EPlATAG00000002707, F775_10030, EPlATAG00000000589, F775_42351, EPlATAG00000001776, F775_17464, F775_16505, F775_03610, EPlATAG00000002885, F775_43970, F775_16212, F775_19385, F775_02393, F775_06396, F775_03071, F775_03160,
F775_27588, F775_22974, F775_05248, EPlATAG00000000382, F775_06046, F775_24481, F775_25085, F775_29167, F775_10947, F775_09825, F775_25482, F775_15998, F775_43121, F775_04780, F775_06964, F775_13054, F775_21405, EPlATAG00000001534, F775_26264, F775_18745, F775_09891, EPlATAG00000000764, F775_17712, F775_01033, F775_10355,
F775_32186, F775_24287, F775_18816, F775_21288, EPlATAG00000010014, F775_43352, F775_04656, F775_06760, F775_00438, F775_04746, F775_43577, F775_04883, F775_03770, F775_28065, F775_18143, EPlATAG00000001560, F775_04497, F775_26336, F775_00778, F775_12175, EPlATAG00000000808, F775_16441, EPlATAG00000000908, F775_03061, F775_14811,
F775_18530, F775_24000, F775_13032, F775_15473, F775_02684, F775_09928, F775_07830, F775_32915, F775_13642, F775_29458, EPlATAG00000002176, F775_29894, EPlATAG00000001148, F775_22898, EPlATAG00000002605, F775_28327, F775_31199, F775_10058, F775_20409, F775_10731, F775_12111, F775_21635, F775_06049, F775_11888, F775_22367,
F775_32828, F775_26114, F775_07675, F775_33278, F775_21841, F775_24125, F775_09200, F775_12077, F775_24276, F775_31507, EPlATAG00000001695, F775_07333, F775_26711, F775_20157, F775_03651, F775_10723, EPlATAG00000002201, F775_23646, F775_20096, F775_19211, EPlATAG00000001527, F775_24228, F775_02629, EPlATAG00000001478, F775_14574,
F775_16004, F775_24703, F775_12550, F775_02467, F775_29963, F775_26558, F775_42503, F775_00865, EPlATAG00000001192, F775_27051, F775_27505, EPlATAG00000002370, F775_08173, F775_31476, EPlATAG00000001935, F775_10139, F775_03128, F775_16413, EPlATAG00000002417, F775_11240, F775_07116, EPlATAG00000002046, F775_21366, EPlATAG00000000510, F775_13464,
F775_27008, F775_13285, F775_01363, F775_26647, F775_43639, F775_11312, F775_17905, F775_19858, F775_24841, F775_43361, F775_10846, F775_14113, F775_02266, F775_19736, F775_25766, F775_23560, F775_02545, F775_23536, F775_03565, F775_22449, F775_05656, F775_07110, F775_06645, F775_32397, EPlATAG00000002781,
F775_19622, F775_13592, F775_16534, F775_06865, F775_17388, F775_27857, F775_28012, F775_14781, F775_26875, F775_23637, EPlATAG00000000635, F775_24213, F775_18888, F775_52481, EPlATAG00000001185, F775_23201, F775_02243, F775_28642, F775_27523, F775_07307, F775_12734, F775_09386, F775_25138, F775_19977, F775_03973,
F775_52057, F775_26636, F775_21532, F775_07524, F775_18875, EPlATAG00000010030, F775_27894, F775_29288, F775_18435, EPlATAG00000000655, F775_26834, F775_04282, EPlATAG00000000549, F775_08210, EPlATAG00000001255, EPlATAG00000010060, F775_19887, F775_30082, F775_16064, F775_03526, F775_15794, F775_15923, F775_17151, F775_17306, F775_29625,
F775_23926, F775_30091, F775_06214, F775_21419, EPlATAG00000001654, F775_16806, F775_07556, F775_06262, F775_16472, EPlATAG00000001896, EPlATAG00000000752, F775_01959, F775_21743, F775_04653, F775_19340, EPlATAG00000003035, F775_31302, F775_17648, F775_18092, F775_42389, F775_11284, F775_13924, EPlATAG00000010017, F775_06580, F775_04648,
F775_12658, EPlATAG00000002057, EPlATAG00000002840, F775_23014, F775_29040, F775_16842, F775_01802, F775_16514, EPlATAG00000001282, F775_23789, F775_10147, F775_18793, EPlATAG00000002135, F775_00619, EPlATAG00000001239, F775_05716, F775_05454, F775_14936, F775_18484, F775_03388, F775_06476, F775_00574, F775_10698, EPlATAG00000003038, F775_31462,
F775_19632, F775_24957, F775_05200, F775_25374, EPlATAG00000000503, F775_05938, F775_17774, F775_17146, F775_03248, F775_16750, F775_19437, F775_22299, F775_22110, F775_20245, F775_10899, F775_05243, F775_12065, F775_14611, F775_32649, F775_18683, F775_01037, F775_24532, F775_26989, EPlATAG00000010069, F775_10253,
F775_28752, F775_29093, F775_15660, F775_06078, F775_30421, F775_21389, F775_08381, F775_03599, F775_12888, F775_12688, F775_16238, F775_24001, F775_28183, F775_42334, F775_24388, F775_22317, F775_15021
